(S)-3-hydroxy-3-methylglutaryl-CoA degradation in Pandoraea anhela

Class: Metabolic intermediate metabolism. Proteins placed by automatic annotation (unreviewed entries).

Sub-pathway: acetoacetate from (S)-3-hydroxy-3-methylglutaryl-CoA
Step 1 of 1: hydroxymethylglutaryl-CoA lyase (EC 4.1.3.4). Genes: PAN31108_00723 (A0A5E4SCB6)
  (3S)-3-hydroxy-3-methylglutaryl-CoA = acetoacetate + acetyl-CoA [RHEA:24404]
